Pathway: Riboflavin metabolism - Cycloclasticus zancles
KEGG pathway cza00740
Organism: Cycloclasticus zancles (Prokaryotes > Bacteria > other Gammaproteobacteria > Cycloclasticus)
Genes are placed on KEGG's reference pathway by orthology. The organism may not use every step.
Class: Metabolism > Metabolism of cofactors and vitamins

Riboflavin biosynthesis, plants and bacteria, GTP => riboflavin/FMN/FAD (module M00125, partly present)
1. GTP => 2,5-Diamino-6-(5-phospho-D-ribosylamino)pyrimidin-4(3H)-one. GTP + 4 H2O <=> Formate + 2,5-Diamino-6-(5-phospho-D-ribosylamino)pyrimidin-4(3H)-one + 2 Orthophosphate (R00425, EC 3.5.4.25). Catalysed by 3,4-dihydroxy 2-butanone 4-phosphate synthase / GTP cyclohydrolase II: ribB (CYCME_0872).
2. 2,5-Diamino-6-(5-phospho-D-ribosylamino)pyrimidin-4(3H)-one => 5-Amino-6-(5'-phosphoribosylamino)uracil. 2,5-Diamino-6-(5-phospho-D-ribosylamino)pyrimidin-4(3H)-one + H2O <=> 5-Amino-6-(5'-phosphoribosylamino)uracil + Ammonia (R03459, EC 3.5.4.26). Catalysed by diaminohydroxyphosphoribosylaminopyrimidine deaminase / 5-amino-6-(5-phosphoribosylamino)uracil reductase: ribD (CYCME_0870).
3. 5-Amino-6-(5'-phosphoribosylamino)uracil => 5-Amino-6-(5'-phospho-D-ribitylamino)uracil. 5-Amino-6-(5'-phospho-D-ribitylamino)uracil + NADP+ <=> 5-Amino-6-(5'-phosphoribosylamino)uracil + NADPH + H+ (R03458, EC 1.1.1.193). Catalysed by diaminohydroxyphosphoribosylaminopyrimidine deaminase / 5-amino-6-(5-phosphoribosylamino)uracil reductase: ribD.
4. 5-Amino-6-(5'-phospho-D-ribitylamino)uracil => 5-Amino-6-(1-D-ribitylamino)uracil. Reaction R07280. No gene is listed for this step.
5. New starting compound: D-Ribulose 5-phosphate => L-3,4-Dihydroxybutan-2-one 4-phosphate. D-Ribulose 5-phosphate <=> L-3,4-Dihydroxybutan-2-one 4-phosphate + Formate (R07281, EC 4.1.99.12). Catalysed by 3,4-dihydroxy 2-butanone 4-phosphate synthase / GTP cyclohydrolase II: ribB.
6. 5-Amino-6-(1-D-ribitylamino)uracil + L-3,4-Dihydroxybutan-2-one 4-phosphate => 6,7-Dimethyl-8-(D-ribityl)lumazine. 5-Amino-6-(1-D-ribitylamino)uracil + L-3,4-Dihydroxybutan-2-one 4-phosphate <=> 6,7-Dimethyl-8-(D-ribityl)lumazine + 2 H2O + Orthophosphate (R04457, EC 2.5.1.78). Catalysed by 6,7-dimethyl-8-ribityllumazine synthase: ribH (CYCME_0873).
7. 6,7-Dimethyl-8-(D-ribityl)lumazine => Riboflavin. 2 6,7-Dimethyl-8-(D-ribityl)lumazine <=> Riboflavin + 5-Amino-6-(1-D-ribitylamino)uracil (R00066, EC 2.5.1.9). Catalysed by riboflavin synthase: ribE (CYCME_0871).
8. Riboflavin => FMN. ATP + Riboflavin <=> ADP + FMN (R00549, EC 2.7.1.26). Catalysed by riboflavin kinase / FMN adenylyltransferase: ribF (CYCME_2037).
9. FMN => FAD. ATP + FMN <=> Diphosphate + FAD (R00161, EC 2.7.7.2). Catalysed by riboflavin kinase / FMN adenylyltransferase: ribF.

Compounds on the reference map, across all species
FAD; GTP; FMN; D-Ribulose 5-phosphate; Dimethylallyl diphosphate; Riboflavin; Ribitol; Reduced riboflavin; 5-Amino-6-(5'-phosphoribosylamino)uracil; 2,5-Diamino-6-(5-phospho-D-ribosylamino)pyrimidin-4(3H)-one; FADH2; Prenol; Lumichrome; Reduced FMN; Dimethylbenzimidazole; 6,7-Dimethyl-8-(D-ribityl)lumazine; 5-Amino-6-(5'-phospho-D-ribitylamino)uracil; 5-Amino-6-(1-D-ribitylamino)uracil; 7-Hydroxy-6-methyl-8-ribityllumazine; L-3,4-Dihydroxybutan-2-one 4-phosphate; 2-Amino-5-formylamino-6-(5-phospho-D-ribosylamino)pyrimidin-4(3H)-one; 2,5-Diamino-6-(5-phospho-D-ribitylamino)pyrimidin-4(3H)-one; Dimethylallyl phosphate; Prenylated FMNH2

Related pathways
* Pentose phosphate pathway; Pentose and glucuronate interconversions; Purine metabolism; Porphyrin metabolism; Terpenoid backbone biosynthesis
